# Vesicle trafficking > exocytic trafficking > Exocyst complex > component SEC8

Organism: Miscanthus sinensis
Source: MapMan bin assignment (PLAZA 5.0)

Genes assigned to this bin (2):
- Misin03G355100
- Misin04G387000

Identifier: 22.5.1.5
Parent bin: Vesicle trafficking > exocytic trafficking > Exocyst complex
